# Solute transport > carrier-mediated transport > VIT family > metal cation transporter (MEB)

Organism: Marchantia polymorpha
Source: MapMan bin assignment (MapMan store resource 538)

Genes assigned to this bin (1):
- mapoly0059s0053

Identifier: 24.2.12.2
Parent bin: Solute transport > carrier-mediated transport > VIT family
